Gut microbiome atlas model msp_0933: Amino sugar and nucleotide sugar metabolism
Organism: unclassified Blautia (metagenomic species pangenome msp_0933)
16 reactions.
The model file names no subsystems; reactions are grouped by the subsystem or pathway that their identifiers have in BiGG, VMH, KEGG or MetaCyc, so a group may be only a fragment of its pathway.

- H2O + Chitobiose => 2 N-Acetyl-D-glucosamine in the cytosol. Hexosaminidase (EC 3.2.1.52), no gene assigned.
- H+ + N-Acetyl-D-glucosamine + Protein N-pros-phosphohistidine => N-Acetyl-D-glucosamine 6-phosphate + Protein histidine in the cytosol. Protein-N(pai)-phosphohistidine:sugar N(pai)-phosphotransferase (EC 2.7.1.69), no gene assigned.
- H2O + N-Acetyl-D-glucosamine 6-phosphate => Acetate + D-Glucosamine phosphate in the cytosol. N-Acetyl-D-glucosamine-6-phosphate amidohydrolase (EC 3.5.1.25), no gene assigned.
- H2O + D-Glucosamine phosphate <=> NH3 + D-fructose-6-phosphate in the cytosol. D-Glucosamine-6-phosphate ketol-isomerase(deaminating) (EC 3.5.99.6), no gene assigned.
- D-Glucosamine1-phosphate <=> D-Glucosamine phosphate in the cytosol. D-Glucosamine 1-phosphate 1,6-phosphomutase (EC 5.4.2.10, 5.4.2.2), no gene assigned.
- N-Acetyl-D-glucosamine 6-phosphate <=> N-Acetylmannosamine 6-phosphate in the cytosol. N-Acetyl-D-glucosamine 6-phosphate 2-epimerase (EC 5.1.3.9), no gene assigned.
- N-Acetylmuramate + Protein N-pros-phosphohistidine <=> Protein histidine + MurNAc 6-phosphate in the cytosol. Protein-N(pai)-phosphohistidine:sugar N(pai)-phosphotransferase (EC 2.7.1.69), no gene assigned.
- H2O + MurNAc 6-phosphate => D-Lactate + N-Acetyl-D-glucosamine 6-phosphate in the cytosol. N-acetylmuramate 6-phosphate hydrolase (EC 4.2.1.126), no gene assigned.
- Acetyl-CoA + D-Glucosamine1-phosphate => CoA + H+ + N-Acetyl-D-glucosamine1-phosphate in the cytosol. Acetyl-CoA:D-glucosamine-1-phosphate N-acetyltransferase (EC 2.3.1.157, 2.3.1.4), no gene assigned.
- UTP + N-Acetyl-D-glucosamine1-phosphate <=> PPi + UDP-N-acetylglucosamine in the cytosol. UTP:N-acetyl-alpha-D-glucosamine-1-phosphate uridylyltransferase (EC 2.7.7.23), no gene assigned.
- H2O + UDP-N-acetylglucosamine => UDP + N-Acetyl-D-mannosamine in the cytosol. UDP-N-acetyl-D-glucosamine 2-epimerase (EC 5.1.3.14), no gene assigned.
- ATP + N-Acetyl-D-mannosamine => ADP + N-Acetylmannosamine 6-phosphate in the cytosol. ATP:N-acyl-D-mannosamine 6-phosphotransferase (EC 2.7.1.60), no gene assigned.
- UDP-N-acetylglucosamine + Phosphoenolpyruvate <=> Phosphate + H+ + UDP-N-acetylglucosamine enolpyruvate in the cytosol. Phosphoenolpyruvate:UDP-N-acetyl-D-glucosamine (EC 2.5.1.7), no gene assigned.
- NADH + H+ + UDP-N-acetylglucosamine enolpyruvate => NAD + UDP-MurNAc in the cytosol. UDP-N-acetylmuramate:NADP+ oxidoreductase (EC 1.1.1.158), no gene assigned.
- NADPH + H+ + UDP-N-acetylglucosamine enolpyruvate => NADP + UDP-MurNAc in the cytosol. UDP-N-acetylmuramate:NADP+ oxidoreductase (EC 1.1.1.158), no gene assigned.
- Undecaprenylphosphate + UDP-L-Ara4FN <=> UDP + Undecaprenyl phosphate alpha-L-Ara4FN in the cytosol. rxn07476 (EC 2.7.8.-), no gene assigned.